Pathway: Histidine metabolism - Clostridium cadaveris
KEGG pathway ccaa00340
Organism: Clostridium cadaveris (Prokaryotes > Bacteria > Clostridia > Clostridium)
Projected from a reference pathway through KEGG orthologs, so not all of it need apply to this organism.
Class: Metabolism > Amino acid metabolism

Histidine degradation, histidine => N-formiminoglutamate => glutamate (module M00045, complete in this genome):
1. L-Histidine => Urocanate. L-Histidine <=> Urocanate + Ammonia (R01168, EC 4.3.1.3). Catalysed by histidine ammonia-lyase: hutH (KQH81_06230).
2. Urocanate => 4-Imidazolone-5-propanoate. 4-Imidazolone-5-propanoate <=> Urocanate + H2O (R02914, EC 4.2.1.49). Catalysed by urocanate hydratase: KQH81_09995.
3. 4-Imidazolone-5-propanoate => N-Formimino-L-glutamate. 4-Imidazolone-5-propanoate + H2O <=> N-Formimino-L-glutamate (R02288, EC 3.5.2.7). Catalysed by imidazolonepropionase: hutI (KQH81_09990).
4. N-Formimino-L-glutamate => N-Formyl-L-glutamate. Reaction R02286. No gene is listed for this step.
5. N-Formyl-L-glutamate => L-Glutamate. Reaction R00525. No gene is listed for this step.
- Alternative to steps 4-5: N-Formimino-L-glutamate <=> L-Glutamate. 5-Formiminotetrahydrofolate + L-Glutamate <=> Tetrahydrofolate + N-Formimino-L-glutamate (R02287, EC 2.1.2.5). Catalysed by glutamate formiminotransferase / 5-formyltetrahydrofolate cyclo-ligase: ftcD (KQH81_06235).

Further reactions:
- Imidazole-4-acetaldehyde => Imidazole-4-acetate. Imidazole-4-acetaldehyde + NAD+ + H2O <=> Imidazole-4-acetate + NADH + H+ (R04065, EC 1.2.1.3). Catalysed by aldehyde dehydrogenase (NAD+): KQH81_14670.

Modules complete in this genome:
- Histidine degradation, histidine => N-formiminoglutamate => glutamate (M00045)
